CTP biosynthesis via de novo pathway in Colletotrichum salicis

Class: Pyrimidine metabolism. Proteins placed by automatic annotation (unreviewed entries).

Sub-pathway: CTP from UDP
Step 2 of 2: CTP synthase (glutamine hydrolyzing) (EC 6.3.4.2). Genes: CSAL01_02817 (A0A135SZQ8)
  UTP + L-glutamine + ATP + H2O = CTP + L-glutamate + ADP + phosphate + 2 H(+) [RHEA:26426]
